Monobactam biosynthesis in Ogataea polymorpha
Subsystem of modelHpoBIGG (hanpo-GEM), a genome-scale metabolic model of Ogataea polymorpha. It holds 3 reactions and 4 genes.

1. aspartate kinase, EC 2.7.2.4
   ATP + L-aspartate => 4-phospho-L-aspartate + ADP  (cytoplasm)
   Genes: Hanpo2_76258
   Evidence: PMID 9315655
   KEGG R00480
   Note: Included by getModelFromHomology

2. aspartate-semialdehyde dehydrogenase, EC 1.2.1.11
   4-phospho-L-aspartate + H+ + NADPH => L-aspartate 4-semialdehyde + NADP(+) + phosphate  (cytoplasm)
   Genes: Hanpo2_17263
   Evidence: PMID 2570346
   KEGG R02291
   Note: Included by getModelFromHomology

3. sulfate adenylyltransferase, EC 2.7.7.4
   ATP + H+ + sulphate => 5'-adenylyl sulfate + diphosphate  (cytoplasm)
   Genes: Hanpo2_16498 or Hanpo2_25166
   Evidence: PMID 197388
   KEGG R00529
   Note: Included by getModelFromHomology